L-leucine biosynthesis in Tropicimonas sediminicola

Class: Amino-acid biosynthesis. Proteins placed by automatic annotation (unreviewed entries).

Sub-pathway: L-leucine from 3-methyl-2-oxobutanoate
Step 1 of 4: 2-isopropylmalate synthase (EC 2.3.3.13). Genes: leuA (SAMN05421757_10756, A0A239KES7)
  3-methyl-2-oxobutanoate + acetyl-CoA + H2O = (2S)-2-isopropylmalate + CoA + H(+) [RHEA:21524]
Step 2 of 4: 3-isopropylmalate dehydratase (EC 4.2.1.33). Genes: leuC (SAMN05421757_101215, A0A239CE56), leuD (SAMN05421757_101211, A0A239CET4)
  (2R,3S)-3-isopropylmalate = (2S)-2-isopropylmalate [RHEA:32287]
Step 3 of 4: 3-isopropylmalate dehydrogenase (EC 1.1.1.85). Genes: leuB (SAMN05421757_101206, A0A239CDE6)
  (2R,3S)-3-isopropylmalate + NAD(+) = 4-methyl-2-oxopentanoate + CO2 + NADH [RHEA:32271]
Step 4 of 4: branched-chain-amino-acid transaminase (EC 2.6.1.42). Genes: ilvE (SAMN05421757_10592, A0A239J421)
  L-valine + 2-oxoglutarate = 3-methyl-2-oxobutanoate + L-glutamate [RHEA:24813]
  L-leucine + 2-oxoglutarate = 4-methyl-2-oxopentanoate + L-glutamate [RHEA:18321]
  L-isoleucine + 2-oxoglutarate = (S)-3-methyl-2-oxopentanoate + L-glutamate [RHEA:24801]
